Pathway: Protein export - Mageeibacillus indolicus
KEGG pathway clo03060
Organism: Mageeibacillus indolicus (Prokaryotes > Bacteria > Clostridia > Mageeibacillus)
Projected from a reference pathway through KEGG orthologs, so not all of it need apply to this organism.
Class: Genetic Information Processing > Folding, sorting and degradation

The protein export is the active transport of proteins from the cytoplasm to the exterior of the cell, or to the periplasmic compartment in Gram-negative bacteria. The sec dependent pathway is the general protein export system that transports newly synthesized proteins into or across the cell membrane. The translocation channel is formed from a conserved trimeric membrane protein complex, called the Sec61/SecY complex. The twin-arginine translocation (Tat) pathway is another protein transport system that transports folded proteins in bacteria, archaea, and chloroplasts. Many Tat systems comprise three functionally different membrane proteins, TatA, TatB, and TatC, but TatA and TatE seem to have overlapping functions, with TatA having by far the more important role.

Genes
secY (HMPREF0868_1520): preprotein translocase, SecY subunit [K03076]
secE (HMPREF0868_1277): preprotein translocase, SecE subunit [K03073]
secG (HMPREF0868_0051): preprotein translocase, SecG subunit [K03075]
secD (HMPREF0868_0967): export membrane protein SecD [K03072]
secF (HMPREF0868_0966): export membrane protein SecF [K03074]
yajC (HMPREF0868_0865): preprotein translocase, YajC subunit [K03210]
HMPREF0868_1294: membrane protein insertase, YidC/Oxa1 family [K03217]
secA (HMPREF0868_1091): preprotein translocase, SecA subunit [K03070; EC 7.4.2.8]
ffh (HMPREF0868_1176): signal recognition particle protein [K03106; EC 3.6.5.4]
srpB (HMPREF0868_1018): bacterial signal recognition particle RNA [K01983]
ftsY (HMPREF0868_0646): signal recognition particle-docking protein FtsY [K03110]
lepB (HMPREF0868_0727): signal peptidase I [K03100; EC 3.4.21.89]
lepB (HMPREF0868_0819): signal peptidase I [K03100; EC 3.4.21.89]
lepB (HMPREF0868_0726): signal peptidase I [K03100; EC 3.4.21.89]
lspA (HMPREF0868_0961): signal peptidase II [K03101; EC 3.4.23.36]
